# Aminobenzoate degradation - Anaerosinus gibii
KEGG pathway sgbi00627
Organism: Anaerosinus gibii (Prokaryotes > Bacteria > other Bacillota > Anaerosinus)
Genes are placed on KEGG's reference pathway by orthology. The organism may not use every step.
Only part of this genome's gene assignments is listed here.
Class: Metabolism > Xenobiotics biodegradation and metabolism

[Reactions]
Phenol => 4-Hydroxybenzoate. 4-Hydroxybenzoate <=> Phenol + CO2 (R01238, EC 4.1.1.61). Catalysed by flavin prenyltransferase: P3F81_05915.
